Organism: Rhodovulum marinum. Proteins placed by automatic annotation (unreviewed entries).

Sub-pathway: CO(2) and NH(3) from urea (urease route)
Step 1 of 1: urease (EC 3.5.1.5). Genes: ureB (EV662_101450, A0A4R2Q6N7), ureA (EV662_101452, A0A4R2Q750), ureC (EV662_101447, A0A4R2Q8F1)
  urea + 2 H2O + H(+) = hydrogencarbonate + 2 NH4(+) [RHEA:20557]

Pathway: urea degradation (nitrogen metabolism) in Rhodovulum marinum.
